One subsystem of EMBL GEMs Deinococcus deserti VCD115, a genome-scale metabolic model of Deinococcus deserti VCD115: 5 reactions and 5 genes.
The model file names no subsystems; reactions are grouped by the subsystem or pathway that their identifiers have in BiGG, VMH, KEGG or MetaCyc, so a group may be only a fragment of its pathway.

1. Glycolate oxidase, EC 1.1.3.15
   Glycolate + O2 → Glyoxylate + Hydrogen peroxide  (cytosol)
   Genes: WP_012693474.1

2. Glyoxylate oxidase
   Glyoxylate + H2O + NAD+ → 2 H+ + NADH + Oxalate  (cytosol)
   Genes: WP_012694259.1

3. Glyoxylate dehydrogenase, EC 1.2.3.5
   Glyoxylate + H2O + O2 → H+ + Hydrogen peroxide + Oxalate  (cytosol)
   Genes: WP_083764273.1

4. Serine-glyoxilate aminotransferase, EC 2.6.1.45
   Glyoxylate + L-Serine ⇌ Glycine + Hydroxypyruvate  (cytosol)
   Genes: WP_012692988.1

5. Glycine oxidase, EC 1.4.3.19, 1.4.3.3
   Glycine + H2O + O2 → Glyoxylate + Hydrogen peroxide + Ammonium  (cytosol)
   Genes: WP_012694519.1

Genes: WP_012694259.1, WP_083764273.1, WP_012693474.1, WP_012694519.1, WP_012692988.1

Subsystem: Glyoxylate and dicarboxylate metabolism